Organism: Xanthomonas theicola. Proteins placed by automatic annotation (unreviewed entries).

Sub-pathway: D-glyceraldehyde 3-phosphate and glycerone phosphate from D-glucose
Step 2 of 4: glucose-6-phosphate isomerase (EC 5.3.1.9). Genes: pgi (XthCFBP4691_16025, A0A2S6ZC81)
  alpha-D-glucose 6-phosphate = beta-D-fructose 6-phosphate [RHEA:11816]
Step 3 of 4: diphosphate--fructose-6-phosphate 1-phosphotransferase (EC 2.7.1.90). Genes: pfp (XthCFBP4691_04765, A0A2S6ZJ42)
  beta-D-fructose 6-phosphate + diphosphate = beta-D-fructose 1,6-bisphosphate + phosphate + H(+) [RHEA:13613]
Step 4 of 4: fructose-bisphosphate aldolase (EC 4.1.2.13). Genes: XthCFBP4691_04175 (A0A2S6ZJP0)
  beta-D-fructose 1,6-bisphosphate = D-glyceraldehyde 3-phosphate + dihydroxyacetone phosphate [RHEA:14729]

Sub-pathway: D-glyceraldehyde 3-phosphate from glycerone phosphate
Step 1 of 1: triose-phosphate isomerase (EC 5.3.1.1). Genes: tpiA (XthCFBP4691_10555, A0A2S6ZEW9)
  D-glyceraldehyde 3-phosphate = dihydroxyacetone phosphate [RHEA:18585]

Sub-pathway: pyruvate from D-glyceraldehyde 3-phosphate
Step 2 of 5: phosphoglycerate kinase (EC 2.7.2.3). Genes: pgk (XthCFBP4691_15320, A0A2S6ZC80)
  (2R)-3-phosphoglycerate + ATP = (2R)-3-phospho-glyceroyl phosphate + ADP [RHEA:14801]
Step 3 of 5: phosphoglycerate mutase (2,3-diphosphoglycerate-dependent) (EC 5.4.2.11); phosphoglycerate mutase (2,3-diphosphoglycerate-independent) (EC 5.4.2.12). Genes: gpmA (XthCFBP4691_19865, A0A2S6Z2C4)
  (2R)-2-phosphoglycerate = (2R)-3-phosphoglycerate [RHEA:15901]
Step 4 of 5: phosphopyruvate hydratase (EC 4.2.1.11). Genes: eno (XthCFBP4691_14280, A0A2S6ZDA0)
  (2R)-2-phosphoglycerate = phosphoenolpyruvate + H2O [RHEA:10164]
Step 5 of 5: pyruvate kinase (EC 2.7.1.40). Genes: pyk (XthCFBP4691_15335, A0A2S6ZCL9)
  pyruvate + ATP = phosphoenolpyruvate + ADP + H(+) [RHEA:18157]

Pathway: glycolysis (carbohydrate degradation) in Xanthomonas theicola.
